A KEGG organism pathway
Organism: Haematobacter massiliensis (Prokaryotes > Bacteria > Alphaproteobacteria > Haematobacter)
Projected from a reference pathway through KEGG orthologs, so not all of it need apply to this organism.

Genes
- rpoB (HmaOT1_10830): DNA-directed RNA polymerase subunit beta [K03043; EC 2.7.7.6]
- rpoC (HmaOT1_10825): DNA-directed RNA polymerase subunit beta' [K03046; EC 2.7.7.6]
- HmaOT1_10660: DNA-directed RNA polymerase subunit alpha [K03040; EC 2.7.7.6]
- HmaOT1_02315: DNA-directed RNA polymerase subunit omega [K03060; EC 2.7.7.6]

The pathway described above: RNA polymerase - Haematobacter massiliensis
KEGG pathway hml03020
Class: Genetic Information Processing > Transcription
